Steroid degradation - Sphaerobacter thermophilus
KEGG pathway sti00984
Organism: Sphaerobacter thermophilus (Prokaryotes > Bacteria > Thermomicrobiota > Sphaerobacter)
Genes are placed on KEGG's reference pathway by orthology. The organism may not use every step.
Class: Metabolism > Xenobiotics biodegradation and metabolism

[Reactions]
- 3-[(3aS,4S,5R,7aS)-5-Hydroxy-7a-methyl-1-oxooctahydro-1H-inden-4-yl]-3-oxopropanoyl-CoA => Acetyl-CoA + (3aS,4S,5R,7aS)-5-Hydroxy-7a-methyl-1-oxooctahydro-1H-indene-4-carboxyl-CoA. 3-[(3aS,4S,5R,7aS)-5-Hydroxy-7a-methyl-1-oxooctahydro-1H-inden-4-yl]-3-oxopropanoyl-CoA + CoA <=> (3aS,4S,5R,7aS)-5-Hydroxy-7a-methyl-1-oxooctahydro-1H-indene-4-carboxyl-CoA + Acetyl-CoA (R13479, EC 2.3.1.16). Catalysed by acetyl-CoA acyltransferase: Sthe_2922.
- 9-Carboxy-6-methyl-3,7-dioxononanoyl-CoA => Acetyl-CoA + 7-Carboxy-4-methyl-5-oxoheptanoyl-CoA. 9-Carboxy-6-methyl-3,7-dioxononanoyl-CoA + CoA <=> 7-Carboxy-4-methyl-5-oxoheptanoyl-CoA + Acetyl-CoA (R13483, EC 2.3.1.16). Catalysed by acetyl-CoA acyltransferase: Sthe_2922.
- 3,24-Dioxocholest-4-en-26-oyl-CoA => Propanoyl-CoA + 3-Oxochol-4-en-24-oyl-CoA. 3,24-Dioxocholest-4-en-26-oyl-CoA + CoA <=> 3-Oxochol-4-en-24-oyl-CoA + Propanoyl-CoA (R13467, EC 2.3.1.16). Catalysed by acetyl-CoA acyltransferase: Sthe_2922.
- 3,22-Dioxochol-4-en-24-oyl-CoA => Acetyl-CoA + 3-Oxopregnene-20-carboxyl-CoA. 3,22-Dioxochol-4-en-24-oyl-CoA + CoA <=> 3-Oxopregnene-20-carboxyl-CoA + Acetyl-CoA (R13471, EC 2.3.1.16). Catalysed by acetyl-CoA acyltransferase: Sthe_2922.

[Compounds on the reference map, across all species]
Pyruvate; Acetyl-CoA; Succinyl-CoA; Propanoyl-CoA; Cholesterol; Androstenedione; Propanal; Testosterone; Cholest-4-en-3-one; 5alpha-Androstane-3,17-dione; Dehydroepiandrosterone; 3,4-Dihydroxy-9,10-secoandrosta-1,3,5(10)-triene-9,17-dione; 3-Hydroxy-5,9,17-trioxo-4,5:9,10-disecoandrosta-1(10),2-dien-4-oate; 4-Hydroxy-2-oxohexanoic acid; Epiandrosterone; 2-Hydroxy-cis-hex-2,4-dienoate; 9alpha-Hydroxyandrosta-1,4-diene-3,17-dione; 3-Hydroxy-9,10-secoandrosta-1,3,5(10)-triene-9,17-dione; Androsta-1,4-diene-3,17-dione; 3-[(3aS,4S,7aS)-7a-Methyl-1,5-dioxo-octahydro-1H-inden-4-yl]propanoate; 5-Androstene-3,17-dione; 3-[(3aS,4S,7aS)-7a-Methyl-1,5-dioxo-octahydro-1H-inden-4-yl]propanoyl-CoA; (25R)-3-Oxocholest-4-en-26-oate; (25S)-3-Oxocholest-4-en-26-oyl-CoA; Delta4-Dafachronic acid; 3-Oxochol-4-en-24-oyl-CoA; 3-[(3aS,4S,5R,7aS)-5-Hydroxy-7a-methyl-1-oxooctahydro-1H-inden-4-yl]propanoyl-CoA; (2E)-3-[(3aS,4S,5R,7aS)-5-Hydroxy-7a-methyl-1-oxooctahydro-1H-inden-4-yl]prop-2-enoyl-CoA; 3-[(3aS,4S,5R,7aS)-5-Hydroxy-7a-methyl-1-oxooctahydro-1H-inden-4-yl]-3-hydroxypropanoyl-CoA; 3-[(3aS,4S,5R,7aS)-5-Hydroxy-7a-methyl-1-oxooctahydro-1H-inden-4-yl]-3-oxopropanoyl-CoA; (3aS,4S,5R,7aS)-5-Hydroxy-7a-methyl-1-oxooctahydro-1H-indene-4-carboxyl-CoA; (7aS)-7a-Methyl-1,5-dioxo-2,3,5,6,7,7a-hexahydro-1H-indene-4-carboxyl-CoA; 3-Oxocholest-4,24-dien-26-oyl-CoA; (25R)-3-Oxocholest-4-en-26-oyl-CoA; 24-Hydroxy-3-oxocholest-4-en-26-oyl-CoA; 3,24-Dioxocholest-4-en-26-oyl-CoA; 3-Oxochol-4,22-dien-24-oyl-CoA; (22S)-Hydroxy-3-oxochol-4-en-24-oyl-CoA; 3,22-Dioxochol-4-en-24-oyl-CoA; 3-Oxopregnene-20-carboxyl-CoA; 3-Oxo-4,17-pregnadiene-20-carboxyl-CoA; 17-Hydroxy-3-oxo-4-pregnene-20-carboxyl-CoA; (3R)-2-(2-carboxyethyl)-3-methyl-6-oxocyclohex-1-ene-1-carboxyl-CoA; 9-Carboxy-6-methyl-3,7-dioxononanoyl-CoA; 7-Carboxy-4-methyl-5-oxoheptanoyl-CoA; (2E)-7-Carboxy-4-methyl-5-oxohept-2-enoyl-CoA; 7-Carboxy-3-hydroxy-4-methyl-5-oxoheptanoyl-CoA; 7-Carboxy-4-methyl-3,5-dioxoheptanoyl-CoA; 5-Carboxy-2-methyl-3-oxopentanoyl-CoA

[Related pathways]
- Glycolysis / Gluconeogenesis; Citrate cycle (TCA cycle); Propanoate metabolism
